Pyruvate metabolism - Bordetella parapertussis 12822
KEGG pathway bpa00620
Organism: Bordetella parapertussis 12822 (Prokaryotes > Bacteria > Betaproteobacteria > Bordetella)
Projected from a reference pathway through KEGG orthologs, so not all of it need apply to this organism.
Class: Metabolism > Carbohydrate metabolism

Pyruvate oxidation, pyruvate => acetyl-CoA (module M00307, complete in this genome)
Step 1: Pyruvate + Thiamin diphosphate => 2-(alpha-Hydroxyethyl)thiamine diphosphate. Pyruvate + Thiamin diphosphate <=> 2-(alpha-Hydroxyethyl)thiamine diphosphate + CO2 (R00014, EC 1.2.4.1). Catalysed by pyruvate dehydrogenase E1 component: aceE (BPP1462), aceE (BPP3220).
Step 2: 2-(alpha-Hydroxyethyl)thiamine diphosphate + Enzyme N6-(lipoyl)lysine <=> [Dihydrolipoyllysine-residue acetyltransferase] S-acetyldihydrolipoyllysine + Thiamin diphosphate (R03270, EC 1.2.4.1). Catalysed by pyruvate dehydrogenase E1 component: aceE.
Step 3: [Dihydrolipoyllysine-residue acetyltransferase] S-acetyldihydrolipoyllysine <=> Acetyl-CoA + Enzyme N6-(dihydrolipoyl)lysine. Acetyl-CoA + Enzyme N6-(dihydrolipoyl)lysine <=> CoA + [Dihydrolipoyllysine-residue acetyltransferase] S-acetyldihydrolipoyllysine (R02569, EC 2.3.1.12). Catalysed by pyruvate dehydrogenase E2 component (dihydrolipoyllysine-residue acetyltransferase): aceF (BPP1463).
Alternative to steps 1-3: Pyruvate => Acetyl-CoA. Pyruvate + CoA + NAD+ <=> Acetyl-CoA + CO2 + NADH + H+ (R00209, EC 1.2.1.104). Catalysed by pyruvate dehydrogenase E1 component: aceE; dihydrolipoyl dehydrogenase: lpdA (BPP1464), BPP3047, odhL (BPP3215); pyruvate dehydrogenase E2 component (dihydrolipoyllysine-residue acetyltransferase): aceF.
Step 4: Enzyme N6-(dihydrolipoyl)lysine <=> Enzyme N6-(lipoyl)lysine. Enzyme N6-(dihydrolipoyl)lysine + NAD+ <=> Enzyme N6-(lipoyl)lysine + NADH + H+ (R07618, EC 1.8.1.4). Catalysed by dihydrolipoyl dehydrogenase: lpdA, BPP3047, odhL.

Phosphate acetyltransferase-acetate kinase pathway, acetyl-CoA => acetate (module M00579, complete in this genome)
Step 1: Acetyl-CoA <=> Acetyl phosphate. Acetyl-CoA + Orthophosphate <=> CoA + Acetyl phosphate (R00230, EC 2.3.1.8). Catalysed by phosphate acetyltransferase: BPP1169.
Step 2: Acetyl phosphate <=> Acetate. ATP + Acetate <=> ADP + Acetyl phosphate (R00315, EC 2.7.2.1). Catalysed by acetate kinase: ackA (BPP1168).

CAM (Crassulacean acid metabolism), dark (module M00168, complete in this genome)
Step 1: Phosphoenolpyruvate + CO2 => Oxaloacetate. Orthophosphate + Oxaloacetate <=> H2O + Phosphoenolpyruvate + CO2 (R00345, EC 4.1.1.31). Catalysed by phosphoenolpyruvate carboxylase: ppc (BPP0418).
Step 2: Oxaloacetate <=> (S)-Malate. (S)-Malate + NAD+ <=> Oxaloacetate + NADH + H+ (R00342, EC 1.1.1.37). Catalysed by malate dehydrogenase: mdH (BPP3232).

Further reactions
(S)-Malate <=> Pyruvate + CO2. (S)-Malate + NADP+ <=> Pyruvate + CO2 + NADPH + H+ (R00216, EC 1.1.1.40). Catalysed by malate dehydrogenase (oxaloacetate-decarboxylating)(NADP+): maeB (BPP0832), maeB (BPP1160), maeB (BPP3221).
Pyruvate <=> Phosphoenolpyruvate. ATP + Pyruvate + H2O <=> AMP + Phosphoenolpyruvate + Orthophosphate (R00199, EC 2.7.9.2). Catalysed by pyruvate, water dikinase: ppsA (BPP1544).
Phosphoenolpyruvate => Pyruvate. ATP + Pyruvate <=> ADP + Phosphoenolpyruvate (R00200, EC 2.7.1.40). Catalysed by pyruvate kinase: pykA (BPP3663).
Acetyl phosphate => Acetate. Acetyl phosphate + H2O <=> Acetate + Orthophosphate (R00317, EC 3.6.1.7). Catalysed by acylphosphatase: BPP4395.
Acetate <=> Acetyl-CoA. ATP + Acetate + CoA <=> ADP + Acetyl-CoA + Orthophosphate (R00229, EC 6.2.1.13). Catalysed by acetate---CoA ligase (ADP-forming) subunit beta: BPP0661, BPP2178; acetate---CoA ligase (ADP-forming): BPP2307, BPP4220.
Acetate <=> Acetyl adenylate. ATP + Acetate <=> Diphosphate + Acetyl adenylate (R00316, EC 6.2.1.1). Catalysed by acetyl-CoA synthetase: BPP0609, BPP0944, BPP3243, BPP3274.
Acetyl adenylate <=> Acetyl-CoA. Acetyl adenylate + CoA <=> AMP + Acetyl-CoA (R00236, EC 6.2.1.1). Catalysed by acetyl-CoA synthetase: BPP0609, BPP0944, BPP3243, BPP3274.
Acetyl-CoA => Acetoacetyl-CoA. 2 Acetyl-CoA <=> CoA + Acetoacetyl-CoA (R00238, EC 2.3.1.9). Catalysed by acetyl-CoA C-acetyltransferase: BPP0541, BPP0572, BPP0608, BPP0658, BPP1744, BPP2344, BPP2819, BPP3146, BPP3805, BPP4216, BPP4361.
Acetyl-CoA => (S)-Malate. (S)-Malate + CoA <=> Acetyl-CoA + H2O + Glyoxylate (R00472, EC 2.3.3.9). Catalysed by malate synthase: glcB (BPP0096).
Pyruvate => Oxaloacetate. ATP + Pyruvate + HCO3- <=> ADP + Orthophosphate + Oxaloacetate (R00344, EC 6.4.1.1). Catalysed by pyruvate carboxylase: BPP0604.
Pyruvate => Acetate. Pyruvate + Ubiquinone + H2O <=> Acetate + Ubiquinol + CO2 (R03145, EC 1.2.5.1). Catalysed by pyruvate dehydrogenase (quinone): BPP2652.
Acetate <=> Acetyl-CoA. Succinyl-CoA + Acetate <=> Acetyl-CoA + Succinate (R10343, EC 2.8.3.18). Catalysed by succinyl-CoA:acetate CoA-transferase: BPP2411.
Acetyl-CoA => Malonyl-CoA. ATP + Acetyl-CoA + HCO3- <=> ADP + Orthophosphate + Malonyl-CoA (R00742, EC 6.4.1.2). Catalysed by acetyl-CoA carboxylase, biotin carboxylase subunit: accC (BPP2175), BPP2793, fabG (BPP3916); acetyl-CoA carboxylase carboxyl transferase subunit alpha: accA (BPP2285); acetyl-CoA carboxylase carboxyl transferase subunit beta: accD (BPP3321); acetyl-CoA carboxylase biotin carboxyl carrier protein: BPP2169, BPP2177, madF (BPP2794), fabE (BPP3917).
Acetyl-CoA => alpha-Isopropylmalate. alpha-Isopropylmalate + CoA <=> Acetyl-CoA + 3-Methyl-2-oxobutanoic acid + H2O (R01213, EC 2.3.3.13). Catalysed by 2-isopropylmalate synthase: leuA (BPP0427), leuA (BPP4338).
(R)-Lactate => Pyruvate. (R)-Lactate + 2 Ferricytochrome c <=> Pyruvate + 2 Ferrocytochrome c + 2 H+ (R00197, EC 1.1.2.4). Catalysed by D-lactate dehydrogenase (cytochrome): BPP2490.
Phosphoenolpyruvate => Pyruvate. Nucleoside triphosphate + Pyruvate <=> NDP + Phosphoenolpyruvate (R02320, EC 2.7.1.40). Catalysed by pyruvate kinase: pykA.
Oxaloacetate <=> Phosphoenolpyruvate. GTP + Oxaloacetate <=> GDP + Phosphoenolpyruvate + CO2 (R00431, EC 4.1.1.32). Catalysed by phosphoenolpyruvate carboxykinase (GTP): pckG (BPP1368).
Oxaloacetate <=> Phosphoenolpyruvate. ITP + Oxaloacetate <=> IDP + Phosphoenolpyruvate + CO2 (R00726, EC 4.1.1.32). Catalysed by phosphoenolpyruvate carboxykinase (GTP): pckG.
Oxaloacetate => Pyruvate. Oxaloacetate + 2 Sodium cation <=> Pyruvate + CO2 + 2 Sodium cation (R12212, EC 7.2.4.2). Catalysed by oxaloacetate decarboxylase (Na+ extruding) subunit alpha: BPP2170.
(S)-Malate <=> Fumarate. (S)-Malate <=> Fumarate + H2O (R01082, EC 4.2.1.2). Catalysed by fumarate hydratase, class I: BPP3646; fumarate hydratase subunit alpha: BPP0353; fumarate hydratase subunit beta: BPP0352; fumarate hydratase, class II: fumC (BPP3619).
(S)-Lactate => Pyruvate. (S)-Lactate + 2 Ferricytochrome c <=> Pyruvate + 2 Ferrocytochrome c + 2 H+ (R00196, EC 1.1.2.3). Catalysed by L-lactate dehydrogenase (cytochrome): lldD (BPP2925), lldD (BPP4394).
(S)-Lactate <=> Pyruvate. (S)-Lactate + NAD+ <=> Pyruvate + NADH + H+ (R00703, EC 1.1.1.27). Catalysed by L-lactate dehydrogenase: ldh (BPP4051).
Acetaldehyde <=> Acetate. Acetaldehyde + NAD+ + H2O <=> Acetate + NADH + H+ (R00710, EC 1.2.1.3). Catalysed by aldehyde dehydrogenase (NAD+): BPP4379.
Acetaldehyde <=> Acetate. Acetaldehyde + NADP+ + H2O <=> Acetate + NADPH + H+ (R00711, EC 1.2.1.-). Catalysed by aldehyde dehydrogenase: acoD (BPP1323).
Ethanol <=> Acetaldehyde. Ethanol + NAD+ <=> Acetaldehyde + NADH + H+ (R00754, EC 1.1.1.1). Catalysed by S-(hydroxymethyl)glutathione dehydrogenase / alcohol dehydrogenase: adhI (BPP4251).
(R)-S-Lactoylglutathione => (R)-Lactate. (R)-S-Lactoylglutathione + H2O <=> Glutathione + (R)-Lactate (R01736, EC 3.1.2.6). Catalysed by hydroxyacylglutathione hydrolase: gloB (BPP3836).
(R)-Lactaldehyde <=> Methylglyoxal. (R)-Lactaldehyde + NAD+ <=> Methylglyoxal + NADH + H+ (R02527, EC 1.1.1.79). Catalysed by glyoxylate/hydroxypyruvate reductase: BPP2425.
(R)-S-Lactoylglutathione <=> Methylglyoxal. (R)-S-Lactoylglutathione <=> Glutathione + Methylglyoxal (R02530, EC 4.4.1.5). Catalysed by lactoylglutathione lyase: gloA (BPP3659).

Modules complete in this genome
Phosphate acetyltransferase-acetate kinase pathway, acetyl-CoA => acetate (M00579)
CAM (Crassulacean acid metabolism), dark (M00168)
Pyruvate oxidation, pyruvate => acetyl-CoA (M00307)
